Nitrate reduction (assimilation) in Geodermatophilus dictyosporus

Class: Nitrogen metabolism. Proteins placed by automatic annotation (unreviewed entries).

Member: assimilatory sulfite reductase (ferredoxin) (EC 1.8.7.1). Genes: SAMN05660464_3125 (A0A1I5Q4F6)
  hydrogen sulfide + 6 oxidized [2Fe-2S]-[ferredoxin] + 3 H2O = sulfite + 6 reduced [2Fe-2S]-[ferredoxin] + 7 H(+) [RHEA:23132]
